Tp57577_TGAC_v2_gene6820 targets
Trifolium pratense, PlantRegMap

Method: promoter scan with the factor's binding motif, no further support

Genes with the motif in their promoter (480):
Tp57577_TGAC_v2_gene30405, Tp57577_TGAC_v2_gene36960, Tp57577_TGAC_v2_gene33710, Tp57577_TGAC_v2_gene4882, Tp57577_TGAC_v2_gene22161, Tp57577_TGAC_v2_gene4525, Tp57577_TGAC_v2_gene25890, Tp57577_TGAC_v2_gene26643, Tp57577_TGAC_v2_gene21033, Tp57577_TGAC_v2_gene2028, Tp57577_TGAC_v2_gene35702, Tp57577_TGAC_v2_gene31961, Tp57577_TGAC_v2_gene16009, Tp57577_TGAC_v2_gene40090, Tp57577_TGAC_v2_gene17649, Tp57577_TGAC_v2_gene26355, Tp57577_TGAC_v2_gene6825, Tp57577_TGAC_v2_gene19629, Tp57577_TGAC_v2_gene2461, Tp57577_TGAC_v2_gene5165, Tp57577_TGAC_v2_gene14581, Tp57577_TGAC_v2_gene40409, Tp57577_TGAC_v2_gene37759, Tp57577_TGAC_v2_gene12138, Tp57577_TGAC_v2_gene29244,
Tp57577_TGAC_v2_gene17498, Tp57577_TGAC_v2_gene7187, Tp57577_TGAC_v2_gene28464, Tp57577_TGAC_v2_gene8622, Tp57577_TGAC_v2_gene15775, Tp57577_TGAC_v2_gene4268, Tp57577_TGAC_v2_gene25695, Tp57577_TGAC_v2_gene39164, Tp57577_TGAC_v2_gene1247, Tp57577_TGAC_v2_gene22040, Tp57577_TGAC_v2_gene8895, Tp57577_TGAC_v2_gene21241, Tp57577_TGAC_v2_gene30839, Tp57577_TGAC_v2_gene11924, Tp57577_TGAC_v2_gene4755, Tp57577_TGAC_v2_gene15042, Tp57577_TGAC_v2_gene5929, Tp57577_TGAC_v2_gene14130, Tp57577_TGAC_v2_gene15027, Tp57577_TGAC_v2_gene38830, Tp57577_TGAC_v2_gene32620, Tp57577_TGAC_v2_gene30218, Tp57577_TGAC_v2_gene37701, Tp57577_TGAC_v2_gene20890, Tp57577_TGAC_v2_gene7017,
Tp57577_TGAC_v2_gene10442, Tp57577_TGAC_v2_gene5172, Tp57577_TGAC_v2_gene38431, Tp57577_TGAC_v2_gene28264, Tp57577_TGAC_v2_gene10468, Tp57577_TGAC_v2_gene39518, Tp57577_TGAC_v2_gene9365, Tp57577_TGAC_v2_gene36843, Tp57577_TGAC_v2_gene29124, Tp57577_TGAC_v2_gene21053, Tp57577_TGAC_v2_gene35314, Tp57577_TGAC_v2_gene2104, Tp57577_TGAC_v2_gene10847, Tp57577_TGAC_v2_gene30686, Tp57577_TGAC_v2_gene38513, Tp57577_TGAC_v2_gene23257, Tp57577_TGAC_v2_gene17283, Tp57577_TGAC_v2_gene34666, Tp57577_TGAC_v2_gene31439, Tp57577_TGAC_v2_gene21594, Tp57577_TGAC_v2_gene6351, Tp57577_TGAC_v2_gene10891, Tp57577_TGAC_v2_gene4846, Tp57577_TGAC_v2_gene28527, Tp57577_TGAC_v2_gene35288,
Tp57577_TGAC_v2_gene1135, Tp57577_TGAC_v2_gene33525, Tp57577_TGAC_v2_gene22400, Tp57577_TGAC_v2_gene14957, Tp57577_TGAC_v2_gene35613, Tp57577_TGAC_v2_gene8974, Tp57577_TGAC_v2_gene26190, Tp57577_TGAC_v2_gene30629, Tp57577_TGAC_v2_gene1166, Tp57577_TGAC_v2_gene33948, Tp57577_TGAC_v2_gene8062, Tp57577_TGAC_v2_gene11352, Tp57577_TGAC_v2_gene6540, Tp57577_TGAC_v2_gene35542, Tp57577_TGAC_v2_gene29018, Tp57577_TGAC_v2_gene20980, Tp57577_TGAC_v2_gene30139, Tp57577_TGAC_v2_gene23432, Tp57577_TGAC_v2_gene35326, Tp57577_TGAC_v2_gene37775, Tp57577_TGAC_v2_gene5727, Tp57577_TGAC_v2_gene31895, Tp57577_TGAC_v2_gene8931, Tp57577_TGAC_v2_gene12351, Tp57577_TGAC_v2_gene780,
Tp57577_TGAC_v2_gene30459, Tp57577_TGAC_v2_gene20589, Tp57577_TGAC_v2_gene9510, Tp57577_TGAC_v2_gene11057, Tp57577_TGAC_v2_gene35736, Tp57577_TGAC_v2_gene26010, Tp57577_TGAC_v2_gene10188, Tp57577_TGAC_v2_gene27824, Tp57577_TGAC_v2_gene39115, Tp57577_TGAC_v2_gene30035, Tp57577_TGAC_v2_gene1903, Tp57577_TGAC_v2_gene22840, Tp57577_TGAC_v2_gene6572, Tp57577_TGAC_v2_gene3469, Tp57577_TGAC_v2_gene17756, Tp57577_TGAC_v2_gene18183, Tp57577_TGAC_v2_gene38494, Tp57577_TGAC_v2_gene28722, Tp57577_TGAC_v2_gene292, Tp57577_TGAC_v2_gene38157, Tp57577_TGAC_v2_gene25, Tp57577_TGAC_v2_gene1071, Tp57577_TGAC_v2_gene25832, Tp57577_TGAC_v2_gene17745, Tp57577_TGAC_v2_gene3239,
Tp57577_TGAC_v2_gene31933, Tp57577_TGAC_v2_gene37250, Tp57577_TGAC_v2_gene3356, Tp57577_TGAC_v2_gene40832, Tp57577_TGAC_v2_gene2980, Tp57577_TGAC_v2_gene15746, Tp57577_TGAC_v2_gene17776, Tp57577_TGAC_v2_gene40349, Tp57577_TGAC_v2_gene34844, Tp57577_TGAC_v2_gene9382, Tp57577_TGAC_v2_gene17176, Tp57577_TGAC_v2_gene33481, Tp57577_TGAC_v2_gene22343, Tp57577_TGAC_v2_gene6448, Tp57577_TGAC_v2_gene31488, Tp57577_TGAC_v2_gene17101, Tp57577_TGAC_v2_gene15386, Tp57577_TGAC_v2_gene10135, Tp57577_TGAC_v2_gene18431, Tp57577_TGAC_v2_gene24516, Tp57577_TGAC_v2_gene13726, Tp57577_TGAC_v2_gene29823, Tp57577_TGAC_v2_gene13795, Tp57577_TGAC_v2_gene23075, Tp57577_TGAC_v2_gene33988,
Tp57577_TGAC_v2_gene32348, Tp57577_TGAC_v2_gene6565, Tp57577_TGAC_v2_gene27417, Tp57577_TGAC_v2_gene23407, Tp57577_TGAC_v2_gene27966, Tp57577_TGAC_v2_gene22049, Tp57577_TGAC_v2_gene29443, Tp57577_TGAC_v2_gene30775, Tp57577_TGAC_v2_gene1001, Tp57577_TGAC_v2_gene35540, Tp57577_TGAC_v2_gene22705, Tp57577_TGAC_v2_gene18822, Tp57577_TGAC_v2_gene9317, Tp57577_TGAC_v2_gene36591, Tp57577_TGAC_v2_gene11331, Tp57577_TGAC_v2_gene19314, Tp57577_TGAC_v2_gene2436, Tp57577_TGAC_v2_gene2844, Tp57577_TGAC_v2_gene20921, Tp57577_TGAC_v2_gene34881, Tp57577_TGAC_v2_gene15668, Tp57577_TGAC_v2_gene35757, Tp57577_TGAC_v2_gene15196, Tp57577_TGAC_v2_gene40572, Tp57577_TGAC_v2_gene33913,
Tp57577_TGAC_v2_gene12689, Tp57577_TGAC_v2_gene9938, Tp57577_TGAC_v2_gene22341, Tp57577_TGAC_v2_gene10815, Tp57577_TGAC_v2_gene30673, Tp57577_TGAC_v2_gene34122, Tp57577_TGAC_v2_gene6607, Tp57577_TGAC_v2_gene23137, Tp57577_TGAC_v2_gene10944, Tp57577_TGAC_v2_gene31128, Tp57577_TGAC_v2_gene13887, Tp57577_TGAC_v2_gene4537, Tp57577_TGAC_v2_gene714, Tp57577_TGAC_v2_gene11072, Tp57577_TGAC_v2_gene7794, Tp57577_TGAC_v2_gene24718, Tp57577_TGAC_v2_gene23802, Tp57577_TGAC_v2_gene25868, Tp57577_TGAC_v2_gene18943, Tp57577_TGAC_v2_gene9370, Tp57577_TGAC_v2_gene22578, Tp57577_TGAC_v2_gene21984, Tp57577_TGAC_v2_gene34740, Tp57577_TGAC_v2_gene31541, Tp57577_TGAC_v2_gene18993,
Tp57577_TGAC_v2_gene2274, Tp57577_TGAC_v2_gene6878, Tp57577_TGAC_v2_gene30691, Tp57577_TGAC_v2_gene5485, Tp57577_TGAC_v2_gene984, Tp57577_TGAC_v2_gene34334, Tp57577_TGAC_v2_gene10277, Tp57577_TGAC_v2_gene30346, Tp57577_TGAC_v2_gene37368, Tp57577_TGAC_v2_gene29127, Tp57577_TGAC_v2_gene17484, Tp57577_TGAC_v2_gene37773, Tp57577_TGAC_v2_gene37369, Tp57577_TGAC_v2_gene32358, Tp57577_TGAC_v2_gene36455, Tp57577_TGAC_v2_gene14792, Tp57577_TGAC_v2_gene5750, Tp57577_TGAC_v2_gene23463, Tp57577_TGAC_v2_gene17515, Tp57577_TGAC_v2_gene5574, Tp57577_TGAC_v2_gene10110, Tp57577_TGAC_v2_gene8533, Tp57577_TGAC_v2_gene34189, Tp57577_TGAC_v2_gene22505, Tp57577_TGAC_v2_gene20155,
Tp57577_TGAC_v2_gene24965, Tp57577_TGAC_v2_gene5344, Tp57577_TGAC_v2_gene33011, Tp57577_TGAC_v2_gene30671, Tp57577_TGAC_v2_gene27445, Tp57577_TGAC_v2_gene5984, Tp57577_TGAC_v2_gene27312, Tp57577_TGAC_v2_gene18702, Tp57577_TGAC_v2_gene11626, Tp57577_TGAC_v2_gene7816, Tp57577_TGAC_v2_gene4120, Tp57577_TGAC_v2_gene20106, Tp57577_TGAC_v2_gene19965, Tp57577_TGAC_v2_gene21682, Tp57577_TGAC_v2_gene13120, Tp57577_TGAC_v2_gene40324, Tp57577_TGAC_v2_gene22393, Tp57577_TGAC_v2_gene5028, Tp57577_TGAC_v2_gene26605, Tp57577_TGAC_v2_gene7977, Tp57577_TGAC_v2_gene38580, Tp57577_TGAC_v2_gene21048, Tp57577_TGAC_v2_gene29745, Tp57577_TGAC_v2_gene24808, Tp57577_TGAC_v2_gene4264,
Tp57577_TGAC_v2_gene37408, Tp57577_TGAC_v2_gene35484, Tp57577_TGAC_v2_gene15171, Tp57577_TGAC_v2_gene34962, Tp57577_TGAC_v2_gene25998, Tp57577_TGAC_v2_gene37992, Tp57577_TGAC_v2_gene21658, Tp57577_TGAC_v2_gene7560, Tp57577_TGAC_v2_gene8181, Tp57577_TGAC_v2_gene526, Tp57577_TGAC_v2_gene16750, Tp57577_TGAC_v2_gene7732, Tp57577_TGAC_v2_gene19010, Tp57577_TGAC_v2_gene31504, Tp57577_TGAC_v2_gene6199, Tp57577_TGAC_v2_gene6209, Tp57577_TGAC_v2_gene28853, Tp57577_TGAC_v2_gene5308, Tp57577_TGAC_v2_gene39688, Tp57577_TGAC_v2_gene6017, Tp57577_TGAC_v2_gene4442, Tp57577_TGAC_v2_gene14113, Tp57577_TGAC_v2_gene32587, Tp57577_TGAC_v2_gene18062, Tp57577_TGAC_v2_gene7029,
Tp57577_TGAC_v2_gene10740, Tp57577_TGAC_v2_gene19975, Tp57577_TGAC_v2_gene39528, Tp57577_TGAC_v2_gene20344, Tp57577_TGAC_v2_gene13131, Tp57577_TGAC_v2_gene38484, Tp57577_TGAC_v2_gene26068, Tp57577_TGAC_v2_gene1204, Tp57577_TGAC_v2_gene32040, Tp57577_TGAC_v2_gene32473, Tp57577_TGAC_v2_gene4145, Tp57577_TGAC_v2_gene20509, Tp57577_TGAC_v2_gene28044, Tp57577_TGAC_v2_gene6206, Tp57577_TGAC_v2_gene26909, Tp57577_TGAC_v2_gene17587, Tp57577_TGAC_v2_gene32655, Tp57577_TGAC_v2_gene24391, Tp57577_TGAC_v2_gene8621, Tp57577_TGAC_v2_gene16690, Tp57577_TGAC_v2_gene2224, Tp57577_TGAC_v2_gene19091, Tp57577_TGAC_v2_gene27156, Tp57577_TGAC_v2_gene13358, Tp57577_TGAC_v2_gene18470,
Tp57577_TGAC_v2_gene17997, Tp57577_TGAC_v2_gene30278, Tp57577_TGAC_v2_gene4677, Tp57577_TGAC_v2_gene29691, Tp57577_TGAC_v2_gene26512, Tp57577_TGAC_v2_gene13498, Tp57577_TGAC_v2_gene30586, Tp57577_TGAC_v2_gene18659, Tp57577_TGAC_v2_gene2778, Tp57577_TGAC_v2_gene1705, Tp57577_TGAC_v2_gene6632, Tp57577_TGAC_v2_gene9128, Tp57577_TGAC_v2_gene6797, Tp57577_TGAC_v2_gene22271, Tp57577_TGAC_v2_gene20688, Tp57577_TGAC_v2_gene40459, Tp57577_TGAC_v2_gene12941, Tp57577_TGAC_v2_gene35764, Tp57577_TGAC_v2_gene32507, Tp57577_TGAC_v2_gene36578, Tp57577_TGAC_v2_gene29828, Tp57577_TGAC_v2_gene17140, Tp57577_TGAC_v2_gene17665, Tp57577_TGAC_v2_gene27751, Tp57577_TGAC_v2_gene14712,
Tp57577_TGAC_v2_gene15058, Tp57577_TGAC_v2_gene1449, Tp57577_TGAC_v2_gene27491, Tp57577_TGAC_v2_gene16715, Tp57577_TGAC_v2_gene32312, Tp57577_TGAC_v2_gene2687, Tp57577_TGAC_v2_gene12509, Tp57577_TGAC_v2_gene15397, Tp57577_TGAC_v2_gene18673, Tp57577_TGAC_v2_gene3017, Tp57577_TGAC_v2_gene20574, Tp57577_TGAC_v2_gene17952, Tp57577_TGAC_v2_gene37791, Tp57577_TGAC_v2_gene10457, Tp57577_TGAC_v2_gene22711, Tp57577_TGAC_v2_gene21096, Tp57577_TGAC_v2_gene14600, Tp57577_TGAC_v2_gene3337, Tp57577_TGAC_v2_gene11201, Tp57577_TGAC_v2_gene19828, Tp57577_TGAC_v2_gene38102, Tp57577_TGAC_v2_gene20825, Tp57577_TGAC_v2_gene27590, Tp57577_TGAC_v2_gene10761, Tp57577_TGAC_v2_gene12698,
Tp57577_TGAC_v2_gene23572, Tp57577_TGAC_v2_gene34854, Tp57577_TGAC_v2_gene18301, Tp57577_TGAC_v2_gene21717, Tp57577_TGAC_v2_gene13091, Tp57577_TGAC_v2_gene4339, Tp57577_TGAC_v2_gene11710, Tp57577_TGAC_v2_gene37378, Tp57577_TGAC_v2_gene2607, Tp57577_TGAC_v2_gene30641, Tp57577_TGAC_v2_gene6109, Tp57577_TGAC_v2_gene40408, Tp57577_TGAC_v2_gene29095, Tp57577_TGAC_v2_gene296, Tp57577_TGAC_v2_gene10598, Tp57577_TGAC_v2_gene3764, Tp57577_TGAC_v2_gene24160, Tp57577_TGAC_v2_gene3436, Tp57577_TGAC_v2_gene2471, Tp57577_TGAC_v2_gene16065, Tp57577_TGAC_v2_gene28319, Tp57577_TGAC_v2_gene24916, Tp57577_TGAC_v2_gene28147, Tp57577_TGAC_v2_gene24932, Tp57577_TGAC_v2_gene9910,
Tp57577_TGAC_v2_gene14022, Tp57577_TGAC_v2_gene885, Tp57577_TGAC_v2_gene5980, Tp57577_TGAC_v2_gene3271, Tp57577_TGAC_v2_gene24810, Tp57577_TGAC_v2_gene28297, Tp57577_TGAC_v2_gene27176, Tp57577_TGAC_v2_gene23828, Tp57577_TGAC_v2_gene21265, Tp57577_TGAC_v2_gene11189, Tp57577_TGAC_v2_gene21618, Tp57577_TGAC_v2_gene12679, Tp57577_TGAC_v2_gene40481, Tp57577_TGAC_v2_gene19090, Tp57577_TGAC_v2_gene19832, Tp57577_TGAC_v2_gene6261, Tp57577_TGAC_v2_gene19872, Tp57577_TGAC_v2_gene16434, Tp57577_TGAC_v2_gene29131, Tp57577_TGAC_v2_gene17996, Tp57577_TGAC_v2_gene7012, Tp57577_TGAC_v2_gene13022, Tp57577_TGAC_v2_gene8843, Tp57577_TGAC_v2_gene2818, Tp57577_TGAC_v2_gene10503,
Tp57577_TGAC_v2_gene29540, Tp57577_TGAC_v2_gene17572, Tp57577_TGAC_v2_gene36371, Tp57577_TGAC_v2_gene9593, Tp57577_TGAC_v2_gene24329, Tp57577_TGAC_v2_gene23553, Tp57577_TGAC_v2_gene39508, Tp57577_TGAC_v2_gene25867, Tp57577_TGAC_v2_gene3280, Tp57577_TGAC_v2_gene7850, Tp57577_TGAC_v2_gene30435, Tp57577_TGAC_v2_gene32925, Tp57577_TGAC_v2_gene35578, Tp57577_TGAC_v2_gene33005, Tp57577_TGAC_v2_gene24739, Tp57577_TGAC_v2_gene2878, Tp57577_TGAC_v2_gene25539, Tp57577_TGAC_v2_gene648, Tp57577_TGAC_v2_gene37782, Tp57577_TGAC_v2_gene35590, Tp57577_TGAC_v2_gene15469, Tp57577_TGAC_v2_gene10026, Tp57577_TGAC_v2_gene21599, Tp57577_TGAC_v2_gene29400, Tp57577_TGAC_v2_gene6391,
Tp57577_TGAC_v2_gene19118, Tp57577_TGAC_v2_gene36865, Tp57577_TGAC_v2_gene8319, Tp57577_TGAC_v2_gene40634, Tp57577_TGAC_v2_gene6308, Tp57577_TGAC_v2_gene26641, Tp57577_TGAC_v2_gene40332, Tp57577_TGAC_v2_gene33351, Tp57577_TGAC_v2_gene10342, Tp57577_TGAC_v2_gene17415, Tp57577_TGAC_v2_gene59, Tp57577_TGAC_v2_gene24144, Tp57577_TGAC_v2_gene34899, Tp57577_TGAC_v2_gene26142, Tp57577_TGAC_v2_gene37519, Tp57577_TGAC_v2_gene21410, Tp57577_TGAC_v2_gene33183, Tp57577_TGAC_v2_gene35929, Tp57577_TGAC_v2_gene8170, Tp57577_TGAC_v2_gene2332, Tp57577_TGAC_v2_gene5516, Tp57577_TGAC_v2_gene24572, Tp57577_TGAC_v2_gene21089, Tp57577_TGAC_v2_gene4928, Tp57577_TGAC_v2_gene3633,
Tp57577_TGAC_v2_gene40393, Tp57577_TGAC_v2_gene39426, Tp57577_TGAC_v2_gene16078, Tp57577_TGAC_v2_gene18602, Tp57577_TGAC_v2_gene18641, Tp57577_TGAC_v2_gene36761, Tp57577_TGAC_v2_gene9764, Tp57577_TGAC_v2_gene11223, Tp57577_TGAC_v2_gene8656, Tp57577_TGAC_v2_gene18042, Tp57577_TGAC_v2_gene22323, Tp57577_TGAC_v2_gene34696, Tp57577_TGAC_v2_gene1810, Tp57577_TGAC_v2_gene4427, Tp57577_TGAC_v2_gene2507, Tp57577_TGAC_v2_gene25124, Tp57577_TGAC_v2_gene34566, Tp57577_TGAC_v2_gene2601, Tp57577_TGAC_v2_gene36515, Tp57577_TGAC_v2_gene37604, Tp57577_TGAC_v2_gene22404, Tp57577_TGAC_v2_gene15125, Tp57577_TGAC_v2_gene23792, Tp57577_TGAC_v2_gene29366, Tp57577_TGAC_v2_gene26055,
Tp57577_TGAC_v2_gene10962, Tp57577_TGAC_v2_gene19997, Tp57577_TGAC_v2_gene37020, Tp57577_TGAC_v2_gene23216, Tp57577_TGAC_v2_gene16121
